One subsystem of Path2Models BMID000000142661, a genome-scale metabolic model of Erwinia sp. (strain Ejp617): 10 reactions and 8 genes.
The model assigns no subsystems; reactions are grouped by the KEGG pathway of their KEGG reaction, so a group may be only a fragment of its pathway. Arrows are two-way because the pipeline did not curate directions.

1. 5,10-Methylenetetrahydrofolate:glycine hydroxymethyltransferase, EC 2.1.2.1
   (6R)-5,10-methylenetetrahydrofolate + H2O + glycine <=> L-serine + (6S)-5,6,7,8-tetrahydrofolate  (intracellular)
   Genes: EJP617_00670 or EJP617_17940

2. (5-Glutamyl)-peptide:amino-acid 5-glutamyltransferase, EC 2.3.2.2
   H2O + gamma-Glutamyl-beta-cyanoalanine <=> H(+) + 3-cyano-L-alaninate + L-glutamate  (intracellular)
   Genes: EJP617_09550 or EJP617_16580 or EJP617_19850

3. gamma-Glutamyl-beta-aminopropiononitrile amidohydrolase, EC 2.3.2.2
   H2O + gamma-glutamyl-beta-aminopropiononitrile <=> β-aminopropionitrile + L-glutamate  (intracellular)
   Genes: EJP617_09550 or EJP617_16580 or EJP617_19850

4. RXN-5341.c, EC 3.2.1.21
   H2O + linamarin <=> beta-D-glucose + 2-hydroxy-2-methylpropanenitrile  (intracellular)
   Genes: EJP617_23550

5. RXN-9674.c, EC 3.2.1.21
   beta-D-glucose + (2R)-2-hydroxy-2-methylbutanenitrile <=> lotaustralin + H2O  (intracellular)
   Genes: EJP617_23550

6. RXN-9588.c, EC 3.2.1.-, 3.2.1.21
   H2O + dhurrin <=> beta-D-glucose + (S)-4-hydroxymandelonitrile  (intracellular)
   Genes: EJP617_23550

7. amygdalin beta-glucosidase, EC 3.2.1.117, 3.2.1.21
   H2O + (R)-amygdalin <=> (R)-prunasin + D-glucopyranose  (intracellular)
   Genes: EJP617_23550

8. (R)-Prunasin beta-D-glucohydrolase, EC 3.2.1.118, 3.2.1.21
   H2O + (R)-prunasin <=> mandelonitrile + D-glucopyranose  (intracellular)
   Genes: EJP617_23550

9. L-Asparagine amidohydrolase, EC 3.5.1.1, 3.5.1.38, 3.5.5.4
   NH4(+) + L-aspartate(1-) <=> L-asparagine zwitterion + H2O  (intracellular)
   Genes: EJP617_30620 or EJP617_22590

10. L-aspartate:ammonia ligase (AMP-forming), EC 6.3.1.1, 6.3.5.4
   H(+) + diphosphate(3-) + AMP + L-asparagine zwitterion <=> NH4(+) + ATP + L-aspartate(1-)  (intracellular)
   Genes: EJP617_22590 or EJP617_30620

Genes: EJP617_30620, EJP617_22590, EJP617_00670, EJP617_17940, EJP617_09550, EJP617_16580, EJP617_19850, EJP617_23550

Subsystem: Cyanoamino acid metabolism